CoA synthesis in Parabacteroides distasonis ERR1022281
Subsystem of AGORA2 Parabacteroides distasonis ERR1022281, a genome-scale metabolic model of Parabacteroides distasonis ERR1022281, version 2.01. It holds 10 reactions and 9 genes.
Reactions are grouped by the subsystem they have in other AGORA2 strains.

1. acyl-carrier protein synthase, EC 2.7.8.7
   apoprotein + Coenzyme A → acyl carrier protein + proton + adenosine 3,5-bismonophosphate(4-)  (cytoplasm)

2. 3-methyl-2-oxobutanoate hydroxymethyltransferase, EC 2.1.2.11
   3-methyl-2-oxobutanoate + Water + 5,10-Methylenetetrahydrofolate → 2-Dehydropantoate + 5,6,7,8-Tetrahydrofolate  (cytoplasm)
   Genes: ERR1022281.contigs.RAST.CDS.1982

3. 2 dehydropantoate 2 reductase, EC 1.1.1.169
   2-Dehydropantoate + proton + Nicotinamide adenine dinucleotide phosphate - reduced ⇌ Nicotinamide adenine dinucleotide phosphate + (R)-Pantoate  (cytoplasm)
   Genes: ERR1022281.contigs.RAST.CDS.260 or ERR1022281.contigs.RAST.CDS.150

4. pantothenate synthase, EC 6.3.2.1
   beta-alanine + ATP + (R)-Pantoate → AMP + proton + (R)-Pantothenate + Diphosphate  (cytoplasm)
   Genes: ERR1022281.contigs.RAST.CDS.1345

5. Pantothenate Kinase, EC 2.7.1.33
   ATP + (R)-Pantothenate → D-4-Phosphopantothenate + ADP + proton  (cytoplasm)
   Genes: ERR1022281.contigs.RAST.CDS.1312 or ERR1022281.contigs.RAST.CDS.1414

6. Phosphopantothenate-Cysteine Ligase, EC 6.3.2.-, 6.3.2.5
   D-4-Phosphopantothenate + ATP + L-cysteine → N-((R)-4-Phosphopantothenoyl)-L-cysteine + AMP + proton + Diphosphate  (cytoplasm)
   Genes: ERR1022281.contigs.RAST.CDS.2057

7. Phosphopantothenoylcysteine Decarboxylase, EC 4.1.1.36
   N-((R)-4-Phosphopantothenoyl)-L-cysteine + proton → Carbon dioxide + Pantetheine 4-phosphate  (cytoplasm)
   Genes: ERR1022281.contigs.RAST.CDS.2057 and ERR1022281.contigs.RAST.CDS.2057

8. Phosphopantetheine Adenylyltransferase (Ec 2.7.7.3)
   ATP + proton + Pantetheine 4-phosphate → Dephospho-CoA + Diphosphate  (cytoplasm)
   Genes: ERR1022281.contigs.RAST.CDS.443

9. Dephospho Coenzyme A Kinase, EC 2.7.1.24
   ATP + Dephospho-CoA → ADP + Coenzyme A + proton  (cytoplasm)
   Genes: ERR1022281.contigs.RAST.CDS.3789

10. (R)-4-Phosphopantothenate:L-Cysteine Ligase Ec:6.3.2.5
   D-4-Phosphopantothenate + CTP + L-cysteine → N-((R)-4-Phosphopantothenoyl)-L-cysteine + CMP + proton + Diphosphate  (cytoplasm)
   Genes: ERR1022281.contigs.RAST.CDS.2057